EMBL GEMs Paracoccus versutus DSM 582: Central Metabolism
Organism: Paracoccus versutus DSM 582
7 reactions and 10 genes.
The model file names no subsystems; reactions are grouped by the subsystem or pathway that their identifiers have in BiGG, VMH, KEGG or MetaCyc, so a group may be only a fragment of its pathway.

1. Glycerol-3-phosphate dehydrogenase (FAD) (G3PD), EC 1.1.99.5
   FAD + Glycerol 3-phosphate => Dihydroxyacetone phosphate + FADH2  (cytosol)
   Genes: WP_036753292.1 or WP_036761417.1

2. Gamma-hydroxybutyrate dehydrogenase (NADPH) (GHBDHy), EC 1.1.1.-, 1.1.1.
   H+ + NADPH + Succinic semialdehyde <=> Gamma-hydroxybutyrate + NADP+  (cytosol)

3. 3-oxoacid CoA-transferase (Succinyl-CoA: 4-hydroxybutanoate) (OCOAT3r)
   Gamma-hydroxybutyrate + Succinyl-CoA <=> Succinate + 4-Hydroxybutanoyl-CoA  (cytosol)
   Genes: WP_036760598.1

4. Inositol 2-dehydrogenase (INS2D), EC 1.1.1.18
   Myo-Inositol + NAD+ => H+ + NADH + 2-Inosose  (cytosol)
   Genes: WP_036749895.1 or WP_036754042.1 or WP_036757895.1

5. 3-oxoacid CoA-transferase (Succinyl-CoA: acetoacetate) (OCOAT1), EC 2.8.3.5
   Acetoacetate + Succinyl-CoA => Acetoacetyl-CoA + Succinate  (cytosol)
   Genes: WP_036759457.1 or WP_036759458.1 or WP_036760598.1 or (WP_036759457.1 and WP_036759458.1)

6. Pyruvate,phosphate dikinase. (PPDK), EC 2.7.9.1
   ATP + Phosphate + Pyruvate => AMP + H+ + Phosphoenolpyruvate + Diphosphate  (cytosol)
   Genes: WP_036750302.1

7. Vinylacetyl-CoA Delta-isomerase (VACOAI), EC 5.3.3.3
   Vinylacetyl-CoA <=> Crotonoyl-CoA  (cytosol)
   Genes: WP_036754420.1